Prephenate biosynthesis in Aspergillus campestris IBT 28561

Class: Metabolic intermediate biosynthesis. Proteins placed by automatic annotation (unreviewed entries).

Sub-pathway: prephenate from chorismate
Step 1 of 1: chorismate mutase (EC 5.4.99.5). Genes: P168DRAFT_253959 (A0A2I1D0V7)
  chorismate = prephenate [RHEA:13897]
